Organism: Streptomyces olivoverticillatus. Proteins placed by automatic annotation (unreviewed entries).

Sub-pathway: sirohydrochlorin from precorrin-2
Step 1 of 1: precorrin-2 dehydrogenase (EC 1.3.1.76). Genes: FHS39_004159 (A0A7W7LRP9)
  precorrin-2 + NAD(+) = sirohydrochlorin + NADH + 2 H(+) [RHEA:15613]

Pathway: siroheme biosynthesis (porphyrin-containing compound metabolism) in Streptomyces olivoverticillatus.
